Organism: Rhizophagus clarus. Proteins placed by automatic annotation (unreviewed entries).

Sub-pathway: UDP-alpha-D-xylose from UDP-alpha-D-glucuronate
Step 1 of 1: UDP-glucuronate decarboxylase (EC 4.1.1.35). Genes: RclHR1_04760012 (A0A2Z6SCJ7)
  UDP-alpha-D-glucuronate + H(+) = UDP-alpha-D-xylose + CO2 [RHEA:23916]

Pathway: UDP-alpha-D-xylose biosynthesis (nucleotide-sugar biosynthesis) in Rhizophagus clarus.
